Peptidoglycan biosynthesis in Allobosea psychrotolerans

Class: Cell wall biogenesis. Proteins placed by automatic annotation (unreviewed entries).

Member: D-alanine--D-alanine ligase (EC 6.3.2.4). Genes: ddl (CYD53_103175, A0A2S4MH47), ddl (CYD53_101502, A0A2S4MQB7)
  2 D-alanine + ATP = D-alanyl-D-alanine + ADP + phosphate + H(+) [RHEA:11224]
Member: UDP-N-acetylmuramate dehydrogenase (EC 1.3.1.98). Genes: murB (CYD53_101501, A0A2S4MRR6)
  UDP-N-acetyl-alpha-D-muramate + NADP(+) = UDP-N-acetyl-3-O-(1-carboxyvinyl)-alpha-D-glucosamine + NADPH + H(+) [RHEA:12248]
Member: glutamate racemase (EC 5.1.1.3). Genes: murI (CYD53_10393, A0A2S4MGW4)
  L-glutamate = D-glutamate [RHEA:12813]
Member: UDP-N-acetylmuramoyl-L-alanine--D-glutamate ligase (EC 6.3.2.9). Genes: murD (CYD53_101494, A0A2S4MQC4)
  UDP-N-acetyl-alpha-D-muramoyl-L-alanine + D-glutamate + ATP = UDP-N-acetyl-alpha-D-muramoyl-L-alanyl-D-glutamate + ADP + phosphate + H(+) [RHEA:16429]
Member: UDP-N-acetylglucosamine 1-carboxyvinyltransferase (EC 2.5.1.7). Genes: murA (CYD53_114141, A0A2S4M2A8), murA (CYD53_104339, A0A2S4MF43)
  phosphoenolpyruvate + UDP-N-acetyl-alpha-D-glucosamine = UDP-N-acetyl-3-O-(1-carboxyvinyl)-alpha-D-glucosamine + phosphate [RHEA:18681]
Member: UDP-N-acetylmuramate--L-alanine ligase (EC 6.3.2.8). Genes: murC (CYD53_101499, A0A2S4MQP6)
  UDP-N-acetyl-alpha-D-muramate + L-alanine + ATP = UDP-N-acetyl-alpha-D-muramoyl-L-alanine + ADP + phosphate + H(+) [RHEA:23372]
Member: UDP-N-acetylmuramoyl-L-alanyl-D-glutamate--2,6-diaminopimelate ligase (EC 6.3.2.13). Genes: murE (CYD53_101491, A0A2S4MRQ6)
  UDP-N-acetyl-alpha-D-muramoyl-L-alanyl-D-glutamate + meso-2,6-diaminopimelate + ATP = UDP-N-acetyl-alpha-D-muramoyl-L-alanyl-gamma-D-glutamyl-meso-2,6-diaminopimelate + ADP + phosphate + H(+) [RHEA:23676]
Member: peptidoglycan glycosyltransferase (EC 2.4.99.28). Genes: CYD53_11644 (A0A2S4LZY3), CYD53_110212 (A0A2S4M5V4), CYD53_109162 (A0A2S4M6V1), mtgA (CYD53_108182, A0A2S4M872), CYD53_10236 (A0A2S4MK76)
  [GlcNAc-(1->4)-Mur2Ac(oyl-L-Ala-gamma-D-Glu-L-Lys-D-Ala-D-Ala)](n)-di-trans,octa-cis-undecaprenyl diphosphate + beta-D-GlcNAc-(1->4)-Mur2Ac(oyl-L-Ala-gamma-D-Glu-L-Lys-D-Ala-D-Ala)-di-trans,octa-cis-undecaprenyl diphosphate = [GlcNAc-(1->4)-Mur2Ac(oyl-L-Ala-gamma-D-Glu-L-Lys-D-Ala-D-Ala)](n+1)-di-trans,octa-cis-undecaprenyl diphosphate + di-trans,octa-cis-undecaprenyl diphosphate + H(+) [RHEA:23708]
Member: UDP-N-acetylmuramoyl-tripeptide--D-alanyl-D-alanine ligase (EC 6.3.2.10). Genes: murF (CYD53_101492, A0A2S4MQA7)
  D-alanyl-D-alanine + UDP-N-acetyl-alpha-D-muramoyl-L-alanyl-gamma-D-glutamyl-meso-2,6-diaminopimelate + ATP = UDP-N-acetyl-alpha-D-muramoyl-L-alanyl-gamma-D-glutamyl-meso-2,6-diaminopimeloyl-D-alanyl-D-alanine + ADP + phosphate + H(+) [RHEA:28374]
Member: phospho-N-acetylmuramoyl-pentapeptide-transferase (EC 2.7.8.13). Genes: mraY (CYD53_101493, A0A2S4MQR9)
  UDP-N-acetyl-alpha-D-muramoyl-L-alanyl-gamma-D-glutamyl-meso-2,6-diaminopimeloyl-D-alanyl-D-alanine + di-trans,octa-cis-undecaprenyl phosphate = di-trans,octa-cis-undecaprenyl diphospho-N-acetyl-alpha-D-muramoyl-L-alanyl-D-glutamyl-meso-2,6-diaminopimeloyl-D-alanyl-D-alanine + UMP [RHEA:28386]
Member: undecaprenyldiphospho-muramoylpentapeptide beta-N-acetylglucosaminyltransferase (EC 2.4.1.227). Genes: murG (CYD53_101498, A0A2S4MQF1)
  di-trans,octa-cis-undecaprenyl diphospho-N-acetyl-alpha-D-muramoyl-L-alanyl-D-glutamyl-meso-2,6-diaminopimeloyl-D-alanyl-D-alanine + UDP-N-acetyl-alpha-D-glucosamine = di-trans,octa-cis-undecaprenyl diphospho-[N-acetyl-alpha-D-glucosaminyl-(1->4)]-N-acetyl-alpha-D-muramoyl-L-alanyl-D-glutamyl-meso-2,6-diaminopimeloyl-D-alanyl-D-alanine + UDP + H(+) [RHEA:31227]
Other members. Genes: CYD53_13916 (A0A2S4LS11), CYD53_1343 (A0A2S4LSS7), CYD53_13238 (A0A2S4LT20), CYD53_1314 (A0A2S4LT58), CYD53_1312 (A0A2S4LTA9), CYD53_13028 (A0A2S4LTH7), CYD53_12617 (A0A2S4LV13), CYD53_12223 (A0A2S4LWF3), CYD53_12268 (A0A2S4LWK2), murJ (CYD53_11672, A0A2S4M0C5), CYD53_111171 (A0A2S4M4N5), murJ (CYD53_109194, A0A2S4M6Y2), CYD53_10834 (A0A2S4M7R6), CYD53_10775 (A0A2S4M982), CYD53_106181 (A0A2S4MAY1), CYD53_105108 (A0A2S4MCH0), CYD53_105145 (A0A2S4MCJ6), CYD53_102177 (A0A2S4MKL3), CYD53_10164 (A0A2S4MP59)
